Pathway: Porphyrin metabolism - Ruminococcus champanellensis
KEGG pathway rch00860
Organism: Ruminococcus champanellensis (Prokaryotes > Bacteria > Clostridia > Ruminococcus)
Derived from the reference map by orthology, which does not show that the pathway is active here.
Only part of this genome's gene assignments is listed here.
Class: Metabolism > Metabolism of cofactors and vitamins

[Reactions]
L-Glutamate => L-Glutamyl-tRNA(Glu). tRNA(Glu) + L-Glutamate + ATP <=> L-Glutamyl-tRNA(Glu) + Diphosphate + AMP (R05578, EC 6.1.1.17). Catalysed by glutamyl-tRNA synthetase: RUM_04420.
Cob(II)yrinate a,c diamide => Adenosyl cobyrinate a,c diamide. 2 ATP + 2 Cob(II)yrinate a,c diamide + [Reduced NADPH---hemoprotein reductase] <=> 2 Triphosphate + 2 Adenosyl cobyrinate a,c diamide + [Oxidized NADPH---hemoprotein reductase] (R12184, EC 2.5.1.17). Catalysed by cob(I)alamin adenosyltransferase: RUM_21090.
N1-(5-Phospho-alpha-D-ribosyl)-5,6-dimethylbenzimidazole => alpha-Ribazole. N1-(5-Phospho-alpha-D-ribosyl)-5,6-dimethylbenzimidazole + H2O <=> alpha-Ribazole + Orthophosphate (R04594, EC 3.1.3.73). Catalysed by alpha-ribazole phosphatase: RUM_14610.
Cob(I)yrinate a,c diamide => Adenosyl cobyrinate a,c diamide. Cob(I)yrinate a,c diamide + ATP <=> Adenosyl cobyrinate a,c diamide + Triphosphate (R05220, EC 2.5.1.17). Catalysed by cob(I)alamin adenosyltransferase: RUM_21090.
Cob(I)alamin => Cobamide coenzyme. ATP + Cob(I)alamin <=> Triphosphate + Cobamide coenzyme (R01492, EC 2.5.1.17). Catalysed by cob(I)alamin adenosyltransferase: RUM_21090.
Cobinamide => Adenosyl cobinamide. ATP + Cobinamide <=> Triphosphate + Adenosyl cobinamide (R07268, EC 2.5.1.17). Catalysed by cob(I)alamin adenosyltransferase: RUM_21090.
